Ethanolamine degradation in Leptospira ellinghausenii

Class: Amine and polyamine degradation. Proteins placed by automatic annotation (unreviewed entries).

Member: ethanolamine ammonia-lyase (EC 4.3.1.7). Genes: eutB (LPTSP2_10410, A0A2P2DAU4), eutC (LPTSP2_10400, A0A2P2DAW3)
  ethanolamine = acetaldehyde + NH4(+) [RHEA:15313]
